(R)-mevalonate biosynthesis in Rasamsonia emersonii CBS 393.64

Class: Metabolic intermediate biosynthesis. Proteins placed by automatic annotation (unreviewed entries).

Sub-pathway: (R)-mevalonate from acetyl-CoA
Step 3 of 3: hydroxymethylglutaryl-CoA reductase (NADPH) (EC 1.1.1.34). Genes: T310_4947 (A0A0F4YT70)
  (R)-mevalonate + 2 NADP(+) + CoA = (3S)-3-hydroxy-3-methylglutaryl-CoA + 2 NADPH + 2 H(+) [RHEA:15989]
